pentose phosphate pathway (oxidative branch) I

Organism: Anacardium occidentale
Source: CashewCyc enzyme list, placed on PMN pathways by enzyme name (computationally predicted pathway/genome database)

Identifier: OXIDATIVEPENT-PWY
Pathway class: Pentose Phosphate Pathways
Part of: pentose phosphate pathway
Linked pathways: D-ribulose 5-phosphate -> pentose phosphate pathway (non-oxidative branch); D-gluconate 6-phosphate -> Entner-Doudoroff shunt
Evidence in the reference record: experimental

Summary (from the reference record of this pathway):
General Information: The pentose phosphate pathway is an alternative way of oxidizing glucose. This oxidation is coupled with NADPH synthesis. The pathway has two primary reaction sequences: the pentose phosphate pathway (oxidative branch) I and the pentose phosphate pathway (non-oxidative branch). In the former (the branch represented here), β-D-glucose 6-phosphate is oxidized to D-ribulose 5-phosphate; this step is the source of reducing equivalents for biosynthesis reactions in the shape of NADPH. The subsequent non-oxidative portion represents a series of transaldolase and transketolase reactions, in which D-ribulose 5-phosphate is converted into β-D-fructofuranose 6-phosphate and D-glyceraldehyde 3-phosphate. As a result this pathway is a source of reducing power and is also important for the conversion of hexoses to pentoses. This pathway is usually understood to be cytosolic. However, it was shown in spinach that the complete set of pentose phosphate pathway enzymes could be found in the chloroplasts of leaf cells, whereas only enzymes covering the first two steps of the pathway could be found in the cytosol [PMID 12228497].

Reactions in order:
1. D-glucopyranose 6-phosphate + NADP+ => 6-phospho D-glucono-1,5-lactone + NADPH + H+ (EC 1.1.1.49; GLU6PDEHYDROG-RXN)
   enzyme: NADP+-dependent glucose-6-phosphate dehydrogenase, encoded by Anaoc.0014s0858, Anaoc.0003s0204, Anaoc.0002s0978, Anaoc.0002s0986, Anaoc.0006s0447, Anaoc.0002s0823, Anaoc.0005s0244
2. 6-phospho D-glucono-1,5-lactone + H2O => H+ + D-gluconate 6-phosphate (EC 3.1.1.31; 6PGLUCONOLACT-RXN)
   enzyme: 6-phosphogluconolactonase, encoded by Anaoc.0009s0886, Anaoc.0003s0469, Anaoc.0003s0487, Anaoc.0001s1898, Anaoc.0002s0699, Anaoc.0001s1897
3. D-gluconate 6-phosphate + NADP+ => D-ribulose 5-phosphate + CO2 + NADPH (EC 1.1.1.44; RXN-9952)
   enzyme: 6-phosphogluconate dehydrogenase, decarboxylating, encoded by Anaoc.1526s0004, Anaoc.0003s0537, Anaoc.0004s2162, Anaoc.0018s0831, Anaoc.0015s0130, Anaoc.0010s1553

Genes (19): Anaoc.0014s0858, Anaoc.0003s0204, Anaoc.0002s0978, Anaoc.0002s0986, Anaoc.0006s0447, Anaoc.0002s0823, Anaoc.0005s0244, Anaoc.0009s0886, Anaoc.0003s0469, Anaoc.0003s0487, Anaoc.0001s1898, Anaoc.0002s0699, Anaoc.0001s1897, Anaoc.1526s0004, Anaoc.0003s0537, Anaoc.0004s2162, Anaoc.0018s0831, Anaoc.0015s0130, Anaoc.0010s1553
